superpathway of sucrose and starch metabolism I (non-photosynthetic tissue)

Organism: Lactuca sativa
Source: LettuceCyc enzyme list, placed on PMN pathways by enzyme name (computationally predicted pathway/genome database)

Identifier: PWYQT-4466
Sub-pathways: starch biosynthesis; sucrose degradation III (sucrose invertase)
Evidence in the reference record: computational

Reaction steps:
1. α-D-glucose 6-phosphate <=> β-D-glucose 6-phosphate (EC 5.1.3.15; GLUCOSE-6-PHOSPHATE-1-EPIMERASE-RXN; spontaneous)
   enzyme: D-glucose 6-phosphate 1-epimerase, encoded by LSAT_1_V5_GN_4_184201, LSAT_1_V5_GN_5_85741, LSAT_1_V5_GN_0_11721, LSAT_1_V5_GN_6_86141, LSAT_1_V5_GN_7_53881, LSAT_1_V5_GN_7_1780, LSAT_1_V5_GN_3_88800, LSAT_1_V5_GN_3_76061, LSAT_1_V5_GN_8_68221, LSAT_1_V5_GN_8_71640, LSAT_1_V5_GN_9_64380, LSAT_1_V5_GN_8_68201, LSAT_1_V5_GN_4_33580, LSAT_1_V5_GN_8_153280
2. UDP-α-D-glucose + diphosphate <=> α-D-glucopyranose 1-phosphate + UTP + H+ (EC 2.7.7.64, 2.7.7.9; GLUC1PURIDYLTRANS-RXN)
   no enzyme is linked to this step in the database
[starch biosynthesis]
3. β-D-fructofuranose 6-phosphate <=> α-D-glucose 6-phosphate (EC 5.3.1.9; PGLUCISOM-RXN)
   enzyme: glucose-6-phosphate isomerase, encoded by LSAT_1_V5_GN_4_93160, LSAT_1_V5_GN_9_74041, LSAT_1_V5_GN_4_119160, LSAT_1_V5_GN_2_125261
4. D-glucopyranose 6-phosphate <=> α-D-glucopyranose 1-phosphate (EC 5.4.2.2; PHOSPHOGLUCMUT-RXN)
   enzyme: phosphoglucomutase, encoded by LSAT_1_V5_GN_7_52361, LSAT_1_V5_GN_4_13360, LSAT_1_V5_GN_3_55461, LSAT_1_V5_GN_9_52960, LSAT_1_V5_GN_2_112341
5. H+ + α-D-glucopyranose 1-phosphate + ATP => ADP-α-D-glucose + diphosphate (EC 2.7.7.27; GLUC1PADENYLTRANS-RXN)
   enzyme: glucose-1-phosphate adenylyltransferase, encoded by LSAT_1_V5_GN_4_65361, LSAT_1_V5_GN_5_27340, LSAT_1_V5_GN_7_98980, LSAT_1_V5_GN_7_65521, LSAT_1_V5_GN_6_12761, LSAT_1_V5_GN_1_65520, LSAT_1_V5_GN_3_70221, LSAT_1_V5_GN_3_52920, LSAT_1_V5_GN_9_108380
6. ADP-α-D-glucose + a (1→4)-α-D-glucan => ADP + a (1→4)-α-D-glucan (EC 2.4.1.21; GLYCOGENSYN-RXN)
   enzyme: glycogen synthase, encoded by LSAT_1_V5_GN_2_88360, LSAT_1_V5_GN_5_81081, LSAT_1_V5_GN_7_34440, LSAT_1_V5_GN_1_128760, LSAT_1_V5_GN_9_31900, LSAT_1_V5_GN_9_49580
7. a (1→4)-α-D-glucan => a (1,6)-α-D-glucosyl-(1,4)-α-glucan (EC 2.4.1.18; RXN-14371)
   enzyme: 1,4-alpha-glucan branching enzyme, encoded by LSAT_1_V5_GN_2_24180, LSAT_1_V5_GN_1_85381, LSAT_1_V5_GN_8_26220, LSAT_1_V5_GN_8_73521, LSAT_1_V5_GN_9_92360
8. n (1,6)-α-D-glucosyl-(1,4)-α-glucan + n H2O => n maltooligosaccharide + n (1,6)-α-D-glucosyl-(1,4)-α-glucan (EC 3.2.1.68; RXN-14380)
   enzyme: Isoamylase, encoded by LSAT_1_V5_GN_5_175780, LSAT_1_V5_GN_5_57621, LSAT_1_V5_GN_0_15700, LSAT_1_V5_GN_9_73901, LSAT_1_V5_GN_1_88641, LSAT_1_V5_GN_8_70320, LSAT_1_V5_GN_9_4440, LSAT_1_V5_GN_4_144040
9. n (1,6)-α-D-glucosyl-(1,4)-α-glucan => n amylopectin (RXN-14374; location: chloroplast stroma)
   no enzyme is linked to this step in the database
10. ADP-α-D-glucose + n (1→4)-α-D-glucan => ADP + n α-amylose (EC 2.4.1.242; RXN-14378)
   no enzyme is linked to this step in the database
   follows step 6
11. n α-amylose => n amylopectin (EC 2.4.1.18; RXN-14372)
   no enzyme is linked to this step in the database
12. n amylopectin + α-amylose => n starch (RXN-14373)
   no enzyme is linked to this step in the database
   follows step 10, 9
[sucrose degradation III (sucrose invertase)]
13. sucrose + H2O => β-D-fructofuranose + D-glucopyranose (EC 3.2.1.26, 3.2.1.48; 3.2.1.48-RXN)
   no enzyme is linked to this step in the database
14. D-glucopyranose + ATP => D-glucopyranose 6-phosphate + ADP + H+ (EC 2.7.1.1, 2.7.1.2; GLUCOKIN-RXN)
   enzyme: hexokinase, encoded by LSAT_1_V5_GN_2_10161, LSAT_1_V5_GN_2_109360, LSAT_1_V5_GN_5_88220, LSAT_1_V5_GN_5_145061, LSAT_1_V5_GN_5_134201, LSAT_1_V5_GN_5_37180, LSAT_1_V5_GN_7_51181, LSAT_1_V5_GN_6_26160, LSAT_1_V5_GN_6_22441, LSAT_1_V5_GN_1_118500, LSAT_1_V5_GN_1_36821, LSAT_1_V5_GN_1_110460, LSAT_1_V5_GN_9_25101, LSAT_1_V5_GN_9_42281
   enzyme: glucokinase, encoded by LSAT_1_V5_GN_3_84241
15. β-D-fructofuranose + ATP => H+ + β-D-fructofuranose 6-phosphate + ADP (EC 2.7.1.4; FRUCTOKINASE-RXN)
   enzyme: fructokinase, encoded by LSAT_1_V5_GN_2_10161, LSAT_1_V5_GN_2_85360, LSAT_1_V5_GN_2_109360, LSAT_1_V5_GN_4_7721, LSAT_1_V5_GN_4_132241, LSAT_1_V5_GN_4_96461, LSAT_1_V5_GN_5_154220, LSAT_1_V5_GN_5_37180, LSAT_1_V5_GN_6_109880, LSAT_1_V5_GN_6_26160, LSAT_1_V5_GN_6_26800, LSAT_1_V5_GN_1_77921, LSAT_1_V5_GN_1_118500, LSAT_1_V5_GN_1_110460, LSAT_1_V5_GN_3_84241, LSAT_1_V5_GN_3_53720, LSAT_1_V5_GN_9_25101, LSAT_1_V5_GN_9_9520, LSAT_1_V5_GN_9_52921, LSAT_1_V5_GN_9_42281, LSAT_1_V5_GN_8_84721, LSAT_1_V5_GN_2_130100, LSAT_1_V5_GN_2_79920, LSAT_1_V5_GN_4_37361
   follows step 13

Genes (81): LSAT_1_V5_GN_4_184201, LSAT_1_V5_GN_5_85741, LSAT_1_V5_GN_0_11721, LSAT_1_V5_GN_6_86141, LSAT_1_V5_GN_7_53881, LSAT_1_V5_GN_7_1780, LSAT_1_V5_GN_3_88800, LSAT_1_V5_GN_3_76061, LSAT_1_V5_GN_8_68221, LSAT_1_V5_GN_8_71640, LSAT_1_V5_GN_9_64380, LSAT_1_V5_GN_8_68201, LSAT_1_V5_GN_4_33580, LSAT_1_V5_GN_8_153280, LSAT_1_V5_GN_4_93160, LSAT_1_V5_GN_9_74041, LSAT_1_V5_GN_4_119160, LSAT_1_V5_GN_2_125261, LSAT_1_V5_GN_7_52361, LSAT_1_V5_GN_4_13360, LSAT_1_V5_GN_3_55461, LSAT_1_V5_GN_9_52960, LSAT_1_V5_GN_2_112341, LSAT_1_V5_GN_4_65361, LSAT_1_V5_GN_5_27340, LSAT_1_V5_GN_7_98980, LSAT_1_V5_GN_7_65521, LSAT_1_V5_GN_6_12761, LSAT_1_V5_GN_1_65520, LSAT_1_V5_GN_3_70221, LSAT_1_V5_GN_3_52920, LSAT_1_V5_GN_9_108380, LSAT_1_V5_GN_2_88360, LSAT_1_V5_GN_5_81081, LSAT_1_V5_GN_7_34440, LSAT_1_V5_GN_1_128760, LSAT_1_V5_GN_9_31900, LSAT_1_V5_GN_9_49580, LSAT_1_V5_GN_2_24180, LSAT_1_V5_GN_1_85381, LSAT_1_V5_GN_8_26220, LSAT_1_V5_GN_8_73521, LSAT_1_V5_GN_9_92360, LSAT_1_V5_GN_5_175780, LSAT_1_V5_GN_5_57621, LSAT_1_V5_GN_0_15700, LSAT_1_V5_GN_9_73901, LSAT_1_V5_GN_1_88641, LSAT_1_V5_GN_8_70320, LSAT_1_V5_GN_9_4440, LSAT_1_V5_GN_4_144040, LSAT_1_V5_GN_2_10161, LSAT_1_V5_GN_2_109360, LSAT_1_V5_GN_5_88220, LSAT_1_V5_GN_5_145061, LSAT_1_V5_GN_5_134201, LSAT_1_V5_GN_5_37180, LSAT_1_V5_GN_7_51181, LSAT_1_V5_GN_6_26160, LSAT_1_V5_GN_6_22441, LSAT_1_V5_GN_1_118500, LSAT_1_V5_GN_1_36821, LSAT_1_V5_GN_1_110460, LSAT_1_V5_GN_3_84241, LSAT_1_V5_GN_9_25101, LSAT_1_V5_GN_9_42281, LSAT_1_V5_GN_2_85360, LSAT_1_V5_GN_4_7721, LSAT_1_V5_GN_4_132241, LSAT_1_V5_GN_4_96461, LSAT_1_V5_GN_5_154220, LSAT_1_V5_GN_6_109880, LSAT_1_V5_GN_6_26800, LSAT_1_V5_GN_1_77921, LSAT_1_V5_GN_3_53720, LSAT_1_V5_GN_9_9520, LSAT_1_V5_GN_9_52921, LSAT_1_V5_GN_8_84721, LSAT_1_V5_GN_2_130100, LSAT_1_V5_GN_2_79920, LSAT_1_V5_GN_4_37361
